Ligand: CEL
Organism: Bos taurus
Protein name: Bile salt-activated lipase (Fragment)

Receptors in cell-cell communication lists:
CXCR4 (C-X-C chemokine receptor type 4): listed by ConnectomeDB2025; inferred from the human pair; PMID 18037996